# Terpenoid backbone biosynthesis - Brucella anthropi OAB
KEGG pathway oah00900
Organism: Brucella anthropi OAB (Prokaryotes > Bacteria > Alphaproteobacteria > Brucella)
Projected from a reference pathway through KEGG orthologs, so not all of it need apply to this organism.
Class: Metabolism > Metabolism of terpenoids and polyketides

Terpenoids, also known as isoprenoids, are a large class of natural products consisting of isoprene (C5) units. There are two biosynthetic pathways, the mevalonate pathway and the non-mevalonate pathway or the MEP/DOXP pathway, for the terpenoid building blocks: isopentenyl diphosphate (IPP) and dimethylallyl diphosphate (DMAPP). The action of prenyltransferases then generates higher-order building blocks: geranyl diphosphate (GPP), farsenyl diphosphate (FPP), and geranylgeranyl diphosphate (GGPP), which are the precursors of monoterpenoids (C10), sesquiterpenoids (C15), and diterpenoids (C20), respectively. Condensation of these building blocks gives rise to the precursors of sterols (C30) and carotenoids (C40). The MEP/DOXP pathway is absent in higher animals and fungi, but in green plants the MEP/DOXP and mevalonate pathways co-exist in separate cellular compartments. The MEP/DOXP pathway, operating in the plastids, is responsible for the formation of essential oil monoterpenes and linalyl acetate, some sesquiterpenes, diterpenes, and carotenoids and phytol. The mevalonate pathway, operating in the cytosol, gives rise to triterpenes, sterols, and most sesquiterpenes.

C5 isoprenoid biosynthesis, non-mevalonate pathway (module M00096, partly present):
1) D-Glyceraldehyde 3-phosphate + Pyruvate <=> 1-Deoxy-D-xylulose 5-phosphate. Pyruvate + D-Glyceraldehyde 3-phosphate <=> 1-Deoxy-D-xylulose 5-phosphate + CO2 (R05636, EC 2.2.1.7). Catalysed by 1-deoxy-D-xylulose-5-phosphate synthase: dxs (DR92_2394).
2) 1-Deoxy-D-xylulose 5-phosphate => 2-C-Methyl-D-erythritol 4-phosphate. Reaction R05688. No gene is listed for this step.
3) 2-C-Methyl-D-erythritol 4-phosphate => 4-(Cytidine 5'-diphospho)-2-C-methyl-D-erythritol. 2-C-Methyl-D-erythritol 4-phosphate + CTP <=> 4-(Cytidine 5'-diphospho)-2-C-methyl-D-erythritol + Diphosphate (R05633, EC 2.7.7.60). Catalysed by 2-C-methyl-D-erythritol 4-phosphate cytidylyltransferase / 2-C-methyl-D-erythritol 2,4-cyclodiphosphate synthase: ispD (DR92_1561).
4) 4-(Cytidine 5'-diphospho)-2-C-methyl-D-erythritol => 2-Phospho-4-(cytidine 5'-diphospho)-2-C-methyl-D-erythritol. 4-(Cytidine 5'-diphospho)-2-C-methyl-D-erythritol + ATP <=> 2-Phospho-4-(cytidine 5'-diphospho)-2-C-methyl-D-erythritol + ADP (R05634, EC 2.7.1.148). Catalysed by 4-diphosphocytidyl-2-C-methyl-D-erythritol kinase: ispE (DR92_2429).
5) 2-Phospho-4-(cytidine 5'-diphospho)-2-C-methyl-D-erythritol => 2-C-Methyl-D-erythritol 2,4-cyclodiphosphate. 2-Phospho-4-(cytidine 5'-diphospho)-2-C-methyl-D-erythritol <=> 2-C-Methyl-D-erythritol 2,4-cyclodiphosphate + CMP (R05637, EC 4.6.1.12). Catalysed by 2-C-methyl-D-erythritol 4-phosphate cytidylyltransferase / 2-C-methyl-D-erythritol 2,4-cyclodiphosphate synthase: ispD.
6) 2-C-Methyl-D-erythritol 2,4-cyclodiphosphate => 1-Hydroxy-2-methyl-2-butenyl 4-diphosphate. 2-C-Methyl-D-erythritol 2,4-cyclodiphosphate + 2 Reduced ferredoxin <=> 1-Hydroxy-2-methyl-2-butenyl 4-diphosphate + H2O + 2 Oxidized ferredoxin (R08689, EC 1.17.7.1). Catalysed by (E)-4-hydroxy-3-methylbut-2-enyl-diphosphate synthase: ispG (DR92_675). Alternatively: 1-Hydroxy-2-methyl-2-butenyl 4-diphosphate + H2O + Oxidized flavodoxin <=> 2-C-Methyl-D-erythritol 2,4-cyclodiphosphate + Reduced flavodoxin (R10859, EC 1.17.7.3). Catalysed by (E)-4-hydroxy-3-methylbut-2-enyl-diphosphate synthase: ispG.
7) 1-Hydroxy-2-methyl-2-butenyl 4-diphosphate => Isopentenyl diphosphate. 1-Hydroxy-2-methyl-2-butenyl 4-diphosphate + 2 Reduced ferredoxin + 2 H+ <=> Isopentenyl diphosphate + 2 Oxidized ferredoxin + H2O (R05884, EC 1.17.7.4). Catalysed by 4-hydroxy-3-methylbut-2-en-1-yl diphosphate reductase: ispH (DR92_2351).
8) Isopentenyl diphosphate <=> Dimethylallyl diphosphate. Reaction R01123. No gene is listed for this step.

C10-C20 isoprenoid biosynthesis, bacteria (module M00364, partly present):
1) Dimethylallyl diphosphate + Isopentenyl diphosphate => Geranyl diphosphate. Dimethylallyl diphosphate + Isopentenyl diphosphate <=> Diphosphate + Geranyl diphosphate (R01658, EC 2.5.1.1). Catalysed by farnesyl diphosphate synthase: ispA (DR92_677).
2) Geranyl diphosphate + Isopentenyl diphosphate => trans,trans-Farnesyl diphosphate. Geranyl diphosphate + Isopentenyl diphosphate <=> Diphosphate + trans,trans-Farnesyl diphosphate (R02003, EC 2.5.1.10). Catalysed by farnesyl diphosphate synthase: ispA.
3) trans,trans-Farnesyl diphosphate + Isopentenyl diphosphate => Geranylgeranyl diphosphate. Reaction R02061. No gene is listed for this step.

Further reactions:
- Acetyl-CoA <=> Acetoacetyl-CoA. 2 Acetyl-CoA <=> CoA + Acetoacetyl-CoA (R00238, EC 2.3.1.9). Catalysed by acetyl-CoA C-acetyltransferase: DR92_3396, DR92_4223, phbA (DR92_681).
- trans-Anhydromevalonate 5-phosphate => Isopentenyl phosphate. trans-Anhydromevalonate 5-phosphate <=> Isopentenyl phosphate + CO2 (R12895, EC 4.1.1.126). Catalysed by flavin prenyltransferase: DR92_3383, DR92_4704.
- 1-Hydroxy-2-methyl-2-butenyl 4-diphosphate => Dimethylallyl diphosphate. Dimethylallyl diphosphate + 2 Oxidized ferredoxin + H2O <=> 1-Hydroxy-2-methyl-2-butenyl 4-diphosphate + 2 Reduced ferredoxin + 2 H+ (R08210, EC 1.17.7.4). Catalysed by 4-hydroxy-3-methylbut-2-en-1-yl diphosphate reductase: ispH.
- trans,trans-Farnesyl diphosphate => di-trans,poly-cis-Undecaprenyl diphosphate. trans,trans-Farnesyl diphosphate + 8 Isopentenyl diphosphate <=> di-trans,poly-cis-Undecaprenyl diphosphate + 8 Diphosphate (R06447, EC 2.5.1.31). Catalysed by undecaprenyl diphosphate synthase: uppS (DR92_1525).
- trans,trans-Farnesyl diphosphate => all-trans-Octaprenyl diphosphate. trans,trans-Farnesyl diphosphate + 5 Isopentenyl diphosphate <=> all-trans-Octaprenyl diphosphate + 5 Diphosphate (R09248, EC 2.5.1.90). Catalysed by octaprenyl-diphosphate synthase: DR92_2422.
